EMBL GEMs Desulfovibrio frigidus DSM 17176: Fatty acid activation
Organism: Desulfovibrio frigidus DSM 17176
3 reactions and 2 genes.
The model file names no subsystems; reactions are grouped by the subsystem or pathway that their identifiers have in BiGG, VMH, KEGG or MetaCyc, so a group may be only a fragment of its pathway.

reaction | equation | compartment | EC | gene rule | PMID
Fatty acid  CoA ligase  hexadecanoate | ATP + CoA + Hexadecanoate (n-C16:0) -> AMP + Palmitoyl-CoA (n-C16:0CoA) + Diphosphate | cytosol | 6.2.1.3 | WP_031480661.1 or WP_031481519.1 | -
Fatty acid  CoA ligase  hexadecenoate | ATP + CoA + Hexadecenoate (n-C16:1) -> AMP + Hexadecenoyl-CoA (n-C16:1CoA) + Diphosphate | cytosol | - | WP_031480661.1 or WP_031481519.1 | -
Fatty acid  CoA ligase  octadecenoate | ATP + CoA + Octadecenoate (n-C18:1) -> AMP + Octadecenoyl-CoA (n-C18:1CoA) + Diphosphate | cytosol | - | WP_031480661.1 or WP_031481519.1 | -

Genes: WP_031480661.1, WP_031481519.1